CTP biosynthesis via de novo pathway in Trichuris trichiura

Class: Pyrimidine metabolism. Proteins placed by automatic annotation (unreviewed entries).

Sub-pathway: CTP from UDP
Step 2 of 2: CTP synthase (glutamine hydrolyzing) (EC 6.3.4.2). Genes: TTRE_0000689201 (A0A077ZDX3), TTRE_0000734601 (A0A077ZF67), TTRE_0000857301 (A0A077ZKD1)
  UTP + L-glutamine + ATP + H2O = CTP + L-glutamate + ADP + phosphate + 2 H(+) [RHEA:26426]
